Organism: Symbiodinium necroappetens. Proteins placed by automatic annotation (unreviewed entries).

Member: cytochrome-c oxidase (EC 7.1.1.9). Genes: ctaD (SNEC2469_LOCUS17428, A0A812VEL3)
  4 Fe(II)-[cytochrome c] + O2 + 8 H(+)(in) = 4 Fe(III)-[cytochrome c] + 2 H2O + 4 H(+)(out) [RHEA:11436]

Pathway: oxidative phosphorylation (energy metabolism) in Symbiodinium necroappetens.
